One subsystem of EMBL GEMs Jannaschia helgolandensis DSM 14858, a genome-scale metabolic model of Jannaschia helgolandensis DSM 14858: 7 reactions and 7 genes.
The model file names no subsystems; reactions are grouped by the subsystem or pathway that their identifiers have in BiGG, VMH, KEGG or MetaCyc, so a group may be only a fragment of its pathway.

1. Arginase, EC 3.5.3.1
   L-Arginine + H2O → Urea + L Ornithine  (cytosol)
   Genes: rocF [WP_092758988_1]

2. Ornithine carbamoyltransferase, EC 2.1.3.3
   Carbamoyl phosphate + L Ornithine ⇌ L-Citrulline + H+ + Phosphate  (cytosol)
   Genes: argF [WP_092760658_1]

3. Dihydroxy acid dehydratase  2 3 dihydroxy 3 methylpentanoate
   (R)-2,3-Dihydroxy-3-methylpentanoate → H2O + R 2 Oxo 3 methylpentanoate  (cytosol)
   Genes: ilvD [WP_092761077_1]

4. Isoleucine dehydrogenase, EC 1.4.1.20, 1.4.1.9
   H2O + L-Isoleucine + NAD+ ⇌ H+ + NADH + Ammonium + R 2 Oxo 3 methylpentanoate  (cytosol)

5. Gamma glutamyltransferase, EC 3.4.19, 3.4.19.13
   Reduced glutathione + H2O ⇌ Cys-Gly + L-Glutamate  (extracellular space)
   Genes: BMY38_RS13855 [WP_092763785_1]

6. Histidinol phosphate transaminase, EC 2.6.1.9
   L-Glutamate + 3-(Imidazol-4-yl)-2-oxopropyl phosphate → 2-Oxoglutarate + H+ + L-Histidinol phosphate  (cytosol)
   Genes: hisC [WP_092760321_1] or hisH [WP_092763503_1]

7. Tryptophanase  L cysteine, EC 4.4.1.1, 4.4.1.28, 4.4.1.8
   L-Cysteine + H2O → H+ + Hydrogen sulfide + Ammonium + Pyruvate  (cytosol)
   Genes: BMY38_RS07390 [WP_092761440_1]

Genes: rocF, ilvD, BMY38_RS13855, hisC, hisH, argF, BMY38_RS07390

Subsystem: Amino acids and related molecules